Molybdopterin biosynthesis in Thalassospira xiamenensis M-5 DSM 17429

Genome GCF_000300235.2 (Alphaproteobacteria); 11 of 12 orthologous groups present.

- ModA, ABC-type molybdate transport system, periplasmic component (COG0725): TH3_RS16345 (WP_007089800.1, 262 aa)
- ModB, ABC-type molybdate transport system, permease component (COG4149): TH3_RS16350 (WP_007089801.1, 230 aa)
- ModC, ABC-type molybdate transport system, ATPase component (COG4148): TH3_RS16355 (WP_007089802.1, 371 aa)
- MoaA, GTP 3',8-cyclase MoaA (COG2896; EC 4.1.99.22): TH3_RS03630 (WP_007091311.1, 332 aa)
  GTP + AH2 + S-adenosyl-L-methionine = (8S)-3',8-cyclo-7,8-dihydroguanosine 5'-triphosphate + 5'-deoxyadenosine + L-methionine + A + H(+)
- MoaC, Molybdenum cofactor biosynthesis enzyme MoaC (COG0315; EC 4.6.1.17): TH3_RS10500 (WP_007089451.1, 159 aa)
  (8S)-3',8-cyclo-7,8-dihydroguanosine 5'-triphosphate = cyclic pyranopterin phosphate + diphosphate
- MoaE, Molybdopterin synthase catalytic subunit MoaE (COG0314; EC 2.8.1.12): TH3_RS18060 (WP_007091994.1, 152 aa)
  2 [molybdopterin-synthase sulfur-carrier protein]-C-terminal-Gly-aminoethanethioate + cyclic pyranopterin phosphate + H2O = molybdopterin + 2 [molybdopterin-synthase sulfur-carrier protein]-C-terminal Gly-Gly + 2 H(+)
- MoaD, Molybdopterin synthase sulfur carrier subunit MoaD (COG1977; EC 2.8.1.12): TH3_RS10970 (WP_007089360.1, 83 aa)
  2 [molybdopterin-synthase sulfur-carrier protein]-C-terminal-Gly-aminoethanethioate + cyclic pyranopterin phosphate + H2O = molybdopterin + 2 [molybdopterin-synthase sulfur-carrier protein]-C-terminal Gly-Gly + 2 H(+)
- MobA, Molybdopterin-guanine dinucleotide biosynthesis protein A (COG0746; EC 2.7.7.77): TH3_RS13600 (WP_007091534.1, 216 aa)
  Mo-molybdopterin + GTP + H(+) = Mo-molybdopterin guanine dinucleotide + diphosphate
- ThiF, Molybdopterin biosynthesis adenylyltransferase (COG0476; EC 2.7.7.80): TH3_RS17690 (WP_040060147.1, 535 aa), TH3_RS20600 (WP_007088453.1, 267 aa)
  [molybdopterin-synthase sulfur-carrier protein]-C-terminal Gly-Gly + ATP + H(+) = [molybdopterin-synthase sulfur-carrier protein]-C-terminal Gly-Gly-AMP + diphosphate
- MoeA, Molybdopterin Mo-transferase (COG0303; EC 2.10.1.1): TH3_RS08865 (WP_007089942.1, 434 aa)
  adenylyl-molybdopterin + molybdate = Mo-molybdopterin + AMP + H(+)
- MoaB, Molybdopterin adenylyltransferase MoaB/MogA (COG0521; EC 2.7.7.75): TH3_RS09315 (WP_007092148.1, 176 aa)
  molybdopterin + ATP + H(+) = adenylyl-molybdopterin + diphosphate
Not found in this genome: MobB (COG1763)
